# RrC2632_p2 targets

Organism: Raphanus raphanistrum
Source: PlantRegMap
Method: promoter scan with the factor's binding motif, no further support

Genes with the motif in their promoter (1760):
RrC10032_p1, RrC10049_p1, RrC10050_p1, RrC10062_p1, RrC10066_p1, RrC10067_p1, RrC1006_p4, RrC10087_p1, RrC10087_p2, RrC1008_p1, RrC1011_p5, RrC10127_p2, RrC10139_p1, RrC10149_p1, RrC10185_p1, RrC10191_p1, RrC1019_p2, RrC1019_p3, RrC101_p1, RrC10216_p1, RrC10224_p1, RrC1022_p1, RrC1023_p3, RrC1024_p6, RrC10256_p1,
RrC10256_p2, RrC1025_p1, RrC10266_p1, RrC10320_p1, RrC10334_p2, RrC10338_p1, RrC10343_p1, RrC10345_p1, RrC1034_p6, RrC10367_p2, RrC1036_p2, RrC1036_p3, RrC10386_p1, RrC10405_p1, RrC10405_p2, RrC1040_p1, RrC10425_p1, RrC1042_p4, RrC10454_p1, RrC1049_p6, RrC10501_p2, RrC1050_p5, RrC1050_p7, RrC10510_p1, RrC10541_p2,
RrC10562_p1, RrC10585_p2, RrC10608_p1, RrC10638_p1, RrC10653_p1, RrC10654_p3, RrC1067_p4, RrC1069_p4, RrC10700_p2, RrC1071_p3, RrC1071_p4, RrC10736_p1, RrC10739_p2, RrC1074_p3, RrC1075_p2, RrC1077_p4, RrC1082_p4, RrC1083_p3, RrC10843_p1, RrC10847_p2, RrC10850_p3, RrC10868_p1, RrC1086_p2, RrC10882_p3, RrC1089_p5,
RrC1089_p6, RrC1089_p7, RrC10931_p2, RrC10941_p1, RrC10943_p1, RrC10954_p1, RrC1095_p6, RrC1095_p7, RrC1097_p3, RrC10992_p2, RrC10997_p2, RrC109_p9, RrC11039_p1, RrC1107_p1, RrC1107_p3, RrC11089_p3, RrC110_p5, RrC110_p6, RrC11108_p1, RrC1110_p5, RrC1111_p4, RrC11137_p2, RrC11169_p1, RrC1117_p6, RrC11199_p1,
RrC111_p1, RrC111_p9, RrC11217_p1, RrC11232_p1, RrC11246_p2, RrC1125_p1, RrC1128_p6, RrC11303_p1, RrC11320_p4, RrC11330_p2, RrC11332_p1, RrC1133_p1, RrC11351_p1, RrC11353_p1, RrC1137_p1, RrC11388_p2, RrC113_p1, RrC113_p5, RrC11410_p1, RrC11424_p2, RrC11450_p1, RrC11472_p2, RrC11480_p1, RrC11481_p1, RrC11507_p2,
RrC1150_p2, RrC11514_p1, RrC11590_p1, RrC115_p7, RrC11614_p1, RrC11627_p1, RrC11658_p2, RrC11678_p2, RrC1167_p7, RrC11711_p2, RrC1174_p6, RrC11785_p1, RrC11789_p2, RrC117_p7, RrC117_p8, RrC1180_p3, RrC11821_p2, RrC1182_p6, RrC11856_p2, RrC11872_p2, RrC1187_p7, RrC11906_p1, RrC11912_p1, RrC1191_p1, RrC11971_p2,
RrC11971_p3, RrC11990_p1, RrC12006_p2, RrC1201_p1, RrC12020_p3, RrC12021_p1, RrC12042_p1, RrC12053_p2, RrC1205_p4, RrC1209_p2, RrC12108_p1, RrC1211_p3, RrC1213_p2, RrC1213_p3, RrC12173_p1, RrC1218_p1, RrC121_p3, RrC12225_p1, RrC12232_p2, RrC12234_p2, RrC12243_p1, RrC12245_p2, RrC12253_p2, RrC1225_p7, RrC12275_p1,
RrC12283_p3, RrC12315_p1, RrC1233_p7, RrC12362_p2, RrC1237_p1, RrC12391_p1, RrC12404_p1, RrC12416_p1, RrC1241_p1, RrC1241_p3, RrC12439_p1, RrC12488_p1, RrC1248_p4, RrC12493_p1, RrC12494_p1, RrC1249_p1, RrC124_p1, RrC12508_p1, RrC12512_p1, RrC12550_p2, RrC12574_p1, RrC1259_p4, RrC125_p1, RrC1260_p4, RrC1262_p1,
RrC12661_p2, RrC12662_p1, RrC1266_p5, RrC1269_p3, RrC12709_p2, RrC12710_p1, RrC12721_p1, RrC12791_p1, RrC127_p9, RrC1280_p3, RrC12812_p2, RrC12830_p1, RrC1283_p1, RrC1283_p4, RrC12849_p1, RrC12855_p1, RrC12898_p2, RrC12904_p1, RrC12907_p2, RrC12954_p1, RrC12972_p2, RrC1299_p4, RrC1299_p5, RrC129_p3, RrC129_p6,
RrC13003_p1, RrC13015_p1, RrC13042_p1, RrC1305_p5, RrC13067_p2, RrC1308_p2, RrC130_p9, RrC13103_p2, RrC1310_p3, RrC13126_p1, RrC13155_p1, RrC13169_p1, RrC1318_p7, RrC13199_p1, RrC1319_p3, RrC131_p6, RrC131_p8, RrC13263_p1, RrC1326_p2, RrC13272_p1, RrC13310_p3, RrC1331_p1, RrC13338_p3, RrC1333_p5, RrC13366_p1,
RrC13388_p1, RrC1338_p2, RrC1339_p6, RrC13406_p1, RrC13448_p1, RrC1346_p3, RrC13472_p3, RrC134_p3, RrC1350_p1, RrC1350_p4, RrC1351_p2, RrC13522_p2, RrC1353_p4, RrC13544_p1, RrC1354_p2, RrC13558_p1, RrC13558_p2, RrC1357_p3, RrC1358_p1, RrC13602_p2, RrC1360_p5, RrC1366_p4, RrC13695_p1, RrC13708_p1, RrC13710_p2,
RrC13718_p1, RrC13764_p2, RrC1378_p4, RrC13825_p1, RrC1384_p2, RrC1386_p1, RrC1387_p5, RrC1387_p6, RrC1389_p1, RrC13935_p1, RrC13965_p1, RrC1397_p2, RrC1400_p2, RrC14010_p4, RrC14039_p1, RrC14039_p2, RrC1406_p6, RrC14092_p1, RrC14123_p2, RrC14131_p1, RrC14135_p1, RrC14143_p1, RrC14147_p1, RrC14162_p1, RrC1416_p3,
RrC141_p6, RrC14215_p3, RrC1421_p2, RrC14258_p1, RrC14265_p1, RrC14273_p1, RrC14285_p1, RrC14291_p1, RrC14292_p1, RrC14305_p1, RrC14324_p2, RrC1432_p3, RrC14366_p1, RrC14373_p1, RrC14437_p1, RrC14464_p1, RrC1446_p3, RrC1447_p2, RrC14485_p1, RrC14533_p1, RrC1454_p1, RrC1455_p1, RrC1456_p1, RrC14617_p1, RrC1461_p1,
RrC14626_p1, RrC14650_p1, RrC1465_p6, RrC1466_p1, RrC1468_p1, RrC14698_p1, RrC146_p10, RrC1470_p4, RrC14763_p1, RrC14763_p2, RrC14771_p1, RrC14774_p1, RrC1477_p5, RrC14800_p1, RrC1481_p2, RrC1481_p3, RrC14827_p2, RrC1482_p4, RrC14852_p1, RrC14855_p1, RrC14855_p2, RrC1485_p2, RrC14886_p1, RrC1491_p5, RrC14951_p1,
RrC149_p1, RrC149_p5, RrC15041_p1, RrC15056_p1, RrC1509_p2, RrC15155_p1, RrC15226_p1, RrC15240_p1, RrC1526_p1, RrC15278_p1, RrC15344_p1, RrC1537_p5, RrC1539_p5, RrC15402_p2, RrC15407_p1, RrC1540_p2, RrC15453_p1, RrC1545_p4, RrC1555_p2, RrC15572_p2, RrC15589_p1, RrC15589_p2, RrC15596_p2, RrC15648_p1, RrC1569_p5,
RrC1577_p2, RrC15780_p1, RrC1579_p2, RrC15831_p1, RrC1583_p1, RrC15889_p1, RrC15898_p1, RrC1589_p3, RrC1592_p3, RrC1592_p4, RrC15946_p1, RrC15976_p1, RrC15_p18, RrC15_p5, RrC1602_p5, RrC16032_p1, RrC1605_p3, RrC1607_p1, RrC16115_p2, RrC1615_p3, RrC1615_p4, RrC16178_p1, RrC1617_p1, RrC16188_p1, RrC16214_p1,
RrC1622_p4, RrC16238_p1, RrC1625_p2, RrC16293_p1, RrC1635_p4, RrC16367_p1, RrC1637_p1, RrC1637_p2, RrC1641_p3, RrC16455_p1, RrC16456_p1, RrC16458_p1, RrC16468_p1, RrC164_p4, RrC164_p6, RrC164_p7, RrC164_p8, RrC16576_p1, RrC165_p6, RrC1660_p4, RrC1660_p5, RrC1660_p6, RrC1661_p3, RrC16652_p1, RrC16687_p1,
RrC1672_p4, RrC16735_p1, RrC16744_p1, RrC16748_p1, RrC16751_p1, RrC16771_p1, RrC16806_p1, RrC16821_p1, RrC1686_p6, RrC1687_p2, RrC1688_p1, RrC16915_p1, RrC1691_p2, RrC1695_p2, RrC169_p1, RrC169_p7, RrC16_p3, RrC17009_p1, RrC17019_p1, RrC17114_p1, RrC1712_p2, RrC17148_p1, RrC17169_p1, RrC171_p3, RrC171_p7,
RrC17242_p2, RrC1724_p2, RrC1733_p3, RrC1734_p3, RrC17381_p1, RrC173_p9, RrC1744_p3, RrC17479_p1, RrC1747_p1, RrC17488_p1, RrC17511_p1, RrC1754_p4, RrC1756_p1, RrC17600_p1, RrC17673_p1, RrC176_p6, RrC1770_p2, RrC17717_p1, RrC1771_p3, RrC1771_p4, RrC1777_p2, RrC177_p10, RrC17802_p1, RrC1787_p2, RrC17895_p1,
RrC1791_p2, RrC17951_p1, RrC17951_p2, RrC17957_p1, RrC1799_p1, RrC179_p1, RrC18000_p1, RrC1800_p1, RrC18015_p1, RrC1801_p5, RrC1804_p1, RrC18059_p1, RrC18084_p1, RrC18128_p1, RrC1815_p2, RrC18181_p1, RrC18208_p1, RrC18229_p2, RrC1822_p2, RrC1822_p3, RrC1823_p3, RrC1824_p1, RrC18251_p1, RrC1825_p2, RrC1827_p4,
RrC1829_p7, RrC18302_p1, RrC1833_p1, RrC1834_p1, RrC18362_p1, RrC1836_p1, RrC18377_p1, RrC1837_p1, RrC18408_p1, RrC1843_p1, RrC1844_p5, RrC18462_p1, RrC1853_p9, RrC1858_p3, RrC1859_p5, RrC1863_p4, RrC18692_p1, RrC18805_p1, RrC18868_p1, RrC18877_p1, RrC1889_p3, RrC18908_p1, RrC1895_p1, RrC18965_p1, RrC1896_p6,
RrC1897_p3, RrC1910_p1, RrC19138_p1, RrC1916_p2, RrC19246_p2, RrC19290_p1, RrC19318_p1, RrC19389_p1, RrC193_p4, RrC193_p5, RrC19433_p1, RrC19434_p1, RrC1945_p1, RrC1946_p3, RrC19479_p1, RrC19481_p1, RrC1948_p1, RrC19520_p2, RrC1957_p5, RrC195_p1, RrC195_p3, RrC1963_p1, RrC1967_p3, RrC19744_p1, RrC19757_p1,
RrC19802_p1, RrC1982_p4, RrC1982_p6, RrC198_p7, RrC19969_p2, RrC19994_p1, RrC1_p4, RrC20008_p1, RrC20079_p2, RrC200_p6, RrC200_p8, RrC2010_p1, RrC20142_p1, RrC2021_p7, RrC20286_p1, RrC2034_p2, RrC2036_p2, RrC203_p6, RrC2044_p2, RrC20453_p1, RrC2049_p2, RrC2050_p1, RrC20513_p1, RrC20528_p1, RrC2053_p1,
RrC2053_p3, RrC20582_p1, RrC20582_p2, RrC205_p10, RrC20628_p1, RrC20628_p2, RrC20660_p1, RrC2068_p3, RrC2068_p4, RrC20745_p1, RrC2078_p3, RrC2082_p3, RrC2084_p1, RrC20866_p1, RrC20906_p1, RrC2095_p6, RrC209_p11, RrC2100_p3, RrC21035_p1, RrC21055_p1, RrC21093_p1, RrC2111_p4, RrC2112_p5, RrC21145_p1, RrC2118_p4,
RrC21194_p1, RrC211_p2, RrC211_p6, RrC21279_p1, RrC212_p6, RrC21301_p2, RrC2132_p3, RrC2132_p4, RrC21336_p1, RrC213_p3, RrC2144_p2, RrC21580_p1, RrC21592_p1, RrC21602_p1, RrC21633_p1, RrC21645_p2, RrC21708_p1, RrC2172_p1, RrC21759_p1, RrC21789_p1, RrC21801_p1, RrC2181_p1, RrC218_p9, RrC2196_p2, RrC219_p2,
RrC22087_p1, RrC2208_p2, RrC22126_p1, RrC2213_p3, RrC2214_p6, RrC2217_p2, RrC2218_p3, RrC2225_p2, RrC2226_p1, RrC22286_p1, RrC22289_p1, RrC2228_p2, RrC22324_p1, RrC22386_p1, RrC2238_p3, RrC2238_p4, RrC2240_p3, RrC22421_p1, RrC2242_p3, RrC22467_p1, RrC2247_p2, RrC2254_p2, RrC2257_p2, RrC2258_p4, RrC2266_p2,
RrC2268_p2, RrC2279_p2, RrC2279_p3, RrC227_p3, RrC2285_p4, RrC2288_p2, RrC228_p3, RrC2291_p2, RrC2292_p5, RrC2294_p3, RrC2297_p1, RrC2298_p1, RrC23079_p1, RrC2309_p1, RrC23120_p1, RrC2318_p7, RrC2330_p1, RrC2330_p3, RrC2331_p1, RrC2333_p4, RrC23357_p1, RrC23368_p1, RrC23381_p1, RrC2339_p4, RrC233_p2,
RrC233_p6, RrC23446_p2, RrC23459_p2, RrC23477_p1, RrC23491_p1, RrC2350_p1, RrC2350_p3, RrC23580_p1, RrC23589_p1, RrC23600_p1, RrC23624_p1, RrC23646_p1, RrC23680_p1, RrC23681_p1, RrC23797_p2, RrC2379_p2, RrC237_p3, RrC23820_p1, RrC23889_p1, RrC2388_p6, RrC23933_p1, RrC240_p1, RrC2416_p2, RrC2436_p1, RrC243_p3,
RrC2445_p1, RrC24496_p1, RrC244_p3, RrC2454_p2, RrC2456_p5, RrC2463_p5, RrC24641_p1, RrC24668_p1, RrC2466_p1, RrC24720_p1, RrC2480_p1, RrC2481_p4, RrC2488_p2, RrC24974_p1, RrC249_p9, RrC24_p3, RrC2500_p1, RrC2500_p3, RrC2501_p2, RrC2503_p2, RrC25083_p1, RrC250_p3, RrC2510_p3, RrC2510_p4, RrC25238_p2,
RrC2529_p2, RrC25356_p1, RrC2539_p2, RrC255_p5, RrC25613_p1, RrC25739_p1, RrC2577_p2, RrC2580_p3, RrC258_p1, RrC25931_p1, RrC2595_p2, RrC2595_p3, RrC2597_p1, RrC259_p4, RrC25_p2, RrC2600_p4, RrC26051_p1, RrC2608_p2, RrC2608_p5, RrC260_p2, RrC2611_p4, RrC2611_p5, RrC2613_p1, RrC26265_p1, RrC2626_p4,
RrC262_p4, RrC262_p9, RrC2632_p5, RrC26391_p1, RrC2649_p1, RrC2650_p5, RrC26525_p1, RrC26532_p1, RrC2655_p2, RrC2658_p3, RrC2661_p1, RrC2663_p1, RrC266_p1, RrC2674_p3, RrC2680_p1, RrC26860_p1, RrC2689_p3, RrC2694_p2, RrC26978_p1, RrC2699_p1, RrC269_p10, RrC27087_p1, RrC270_p2, RrC2712_p4, RrC2713_p5,
RrC2723_p3, RrC2733_p2, RrC2741_p3, RrC2744_p1, RrC2751_p3, RrC2755_p2, RrC2755_p3, RrC275_p1, RrC2765_p2, RrC2765_p3, RrC2766_p1, RrC2772_p1, RrC27733_p1, RrC2775_p1, RrC2776_p1, RrC27775_p1, RrC277_p5, RrC2788_p1, RrC2790_p4, RrC2796_p1, RrC2797_p3, RrC27_p5, RrC2804_p6, RrC2806_p2, RrC2807_p1,
RrC280_p1, RrC2822_p2, RrC2822_p3, RrC2823_p1, RrC2823_p2, RrC28245_p1, RrC28266_p2, RrC28316_p1, RrC2831_p2, RrC28366_p1, RrC283_p7, RrC2845_p1, RrC2859_p5, RrC2864_p3, RrC2866_p2, RrC28677_p1, RrC28757_p1, RrC2879_p3, RrC28815_p1, RrC2883_p3, RrC2886_p3, RrC2893_p1, RrC28987_p1, RrC289_p1, RrC28_p15,
RrC28_p6, RrC28_p7, RrC2902_p2, RrC2902_p3, RrC2903_p3, RrC2903_p4, RrC2906_p1, RrC2908_p2, RrC2916_p3, RrC2918_p2, RrC291_p6, RrC291_p7, RrC29242_p1, RrC292_p11, RrC29360_p1, RrC29416_p1, RrC2943_p2, RrC29448_p1, RrC2951_p2, RrC2957_p1, RrC2960_p1, RrC29647_p1, RrC2964_p2, RrC2964_p3, RrC2964_p4,
RrC2972_p3, RrC2973_p2, RrC2973_p3, RrC29754_p1, RrC29857_p1, RrC29960_p1, RrC299_p5, RrC29_p5, RrC30013_p1, RrC3006_p2, RrC300_p4, RrC3013_p4, RrC3014_p2, RrC3015_p3, RrC30193_p1, RrC301_p3, RrC3029_p3, RrC3035_p2, RrC30397_p1, RrC3039_p3, RrC3041_p2, RrC3048_p2, RrC304_p4, RrC3052_p3, RrC3054_p2,
RrC3056_p1, RrC3058_p5, RrC305_p5, RrC305_p6, RrC3061_p6, RrC3068_p2, RrC306_p5, RrC3072_p1, RrC3077_p2, RrC307_p1, RrC3086_p2, RrC308_p3, RrC3090_p1, RrC30951_p1, RrC309_p6, RrC30_p10, RrC3100_p3, RrC3100_p4, RrC310_p2, RrC3115_p2, RrC3117_p1, RrC3133_p1, RrC31353_p1, RrC3136_p3, RrC3143_p3,
RrC3145_p4, RrC31474_p1, RrC314_p5, RrC3159_p4, RrC315_p4, RrC315_p5, RrC3165_p2, RrC3166_p5, RrC3167_p1, RrC316_p1, RrC31_p7, RrC3206_p3, RrC32147_p1, RrC32170_p1, RrC3219_p2, RrC3220_p4, RrC3222_p3, RrC3222_p4, RrC3229_p2, RrC3231_p1, RrC3231_p2, RrC3234_p2, RrC3244_p2, RrC3248_p4, RrC3253_p4,
RrC32557_p1, RrC3255_p2, RrC3270_p2, RrC327_p1, RrC3292_p1, RrC3296_p3, RrC3308_p1, RrC3310_p3, RrC3311_p4, RrC3317_p1, RrC3318_p1, RrC333_p4, RrC3341_p2, RrC334_p4, RrC33619_p1, RrC3368_p4, RrC3375_p2, RrC3377_p2, RrC337_p4, RrC33_p13, RrC3405_p1, RrC3407_p2, RrC34082_p1, RrC3414_p1, RrC3416_p1,
RrC3417_p1, RrC342_p8, RrC34366_p1, RrC3457_p1, RrC345_p1, RrC345_p2, RrC345_p6, RrC347_p1, RrC3490_p4, RrC3499_p1, RrC349_p2, RrC349_p5, RrC34_p6, RrC34_p7, RrC34_p9, RrC3504_p3, RrC3508_p1, RrC351_p4, RrC352_p4, RrC35301_p1, RrC3534_p1, RrC3543_p2, RrC3544_p2, RrC35616_p1, RrC357_p8,
RrC3582_p1, RrC3583_p5, RrC35854_p1, RrC3598_p1, RrC3600_p1, RrC3601_p5, RrC3626_p1, RrC3648_p6, RrC3657_p1, RrC3657_p2, RrC3657_p4, RrC365_p8, RrC366_p6, RrC3672_p3, RrC3674_p2, RrC3676_p2, RrC3683_p3, RrC3689_p1, RrC368_p1, RrC368_p3, RrC3690_p2, RrC3692_p1, RrC3700_p2, RrC3700_p3, RrC3701_p2,
RrC3719_p1, RrC3719_p3, RrC37208_p1, RrC3728_p1, RrC3728_p3, RrC3730_p2, RrC3735_p7, RrC3743_p1, RrC3759_p2, RrC3762_p3, RrC3763_p2, RrC376_p1, RrC377_p5, RrC377_p6, RrC3785_p2, RrC379_p5, RrC37_p8, RrC3811_p3, RrC3820_p2, RrC3826_p1, RrC3827_p2, RrC382_p10, RrC3855_p1, RrC385_p7, RrC3861_p3,
RrC38669_p1, RrC3868_p2, RrC3869_p2, RrC3872_p1, RrC3882_p1, RrC3893_p2, RrC3895_p1, RrC3898_p1, RrC38_p9, RrC3900_p1, RrC3901_p1, RrC3914_p1, RrC3918_p1, RrC3918_p3, RrC3919_p3, RrC391_p6, RrC3923_p1, RrC392_p5, RrC3933_p3, RrC3946_p5, RrC3946_p6, RrC394_p11, RrC3960_p1, RrC3967_p1, RrC396_p9,
RrC3974_p3, RrC39960_p1, RrC39_p14, RrC39_p6, RrC4007_p4, RrC4013_p1, RrC4013_p2, RrC4038_p3, RrC403_p7, RrC4040_p2, RrC4046_p3, RrC4055_p1, RrC4055_p2, RrC4058_p1, RrC4085_p1, RrC4097_p1, RrC4100_p1, RrC4120_p2, RrC4123_p1, RrC41293_p1, RrC4130_p2, RrC4134_p2, RrC413_p2, RrC413_p3, RrC413_p7,
RrC4142_p1, RrC41503_p1, RrC4150_p2, RrC4157_p1, RrC4157_p2, RrC41599_p1, RrC4178_p3, RrC4186_p2, RrC418_p1, RrC418_p2, RrC418_p4, RrC4197_p1, RrC419_p2, RrC41_p1, RrC41_p7, RrC4213_p1, RrC4213_p2, RrC4214_p2, RrC421_p8, RrC421_p9, RrC4221_p1, RrC4223_p3, RrC42246_p1, RrC42377_p1, RrC4259_p1,
RrC425_p7, RrC425_p8, RrC426_p5, RrC4272_p1, RrC4286_p2, RrC42878_p1, RrC4297_p2, RrC42_p3, RrC42_p5, RrC4301_p3, RrC4314_p5, RrC4314_p6, RrC4319_p2, RrC4322_p2, RrC4328_p1, RrC433_p2, RrC4340_p1, RrC4341_p1, RrC4356_p2, RrC4357_p3, RrC4365_p2, RrC4375_p3, RrC437_p1, RrC439_p1, RrC43_p5,
RrC440_p1, RrC4421_p4, RrC4431_p1, RrC4446_p1, RrC4446_p2, RrC4450_p1, RrC4457_p3, RrC445_p5, RrC4476_p2, RrC44_p7, RrC4505_p2, RrC4505_p3, RrC4511_p2, RrC451_p7, RrC4524_p2, RrC454_p1, RrC4556_p4, RrC4561_p3, RrC4566_p1, RrC456_p1, RrC456_p6, RrC4573_p1, RrC4594_p3, RrC4598_p1, RrC45998_p1,
RrC459_p1, RrC4604_p3, RrC4613_p2, RrC4613_p3, RrC4632_p1, RrC4637_p1, RrC4643_p2, RrC4646_p2, RrC464_p5, RrC4652_p1, RrC4654_p2, RrC4663_p5, RrC4671_p1, RrC4673_p2, RrC4676_p2, RrC4685_p3, RrC4688_p1, RrC469_p6, RrC470_p4, RrC4729_p2, RrC4729_p4, RrC472_p2, RrC4737_p2, RrC4737_p4, RrC4786_p2,
RrC4789_p1, RrC4789_p2, RrC478_p7, RrC478_p8, RrC4798_p2, RrC480_p1, RrC480_p2, RrC4812_p3, RrC4817_p2, RrC4834_p2, RrC4835_p3, RrC4847_p3, RrC484_p2, RrC484_p3, RrC484_p6, RrC486_p2, RrC486_p3, RrC4878_p2, RrC487_p1, RrC4880_p2, RrC488_p2, RrC4895_p1, RrC4896_p1, RrC4905_p2, RrC490_p5,
RrC4917_p3, RrC491_p5, RrC4924_p3, RrC4924_p4, RrC4925_p4, RrC492_p5, RrC4934_p1, RrC493_p2, RrC495_p7, RrC4962_p2, RrC4964_p3, RrC497_p3, RrC497_p4, RrC4984_p1, RrC4985_p1, RrC4988_p2, RrC49911_p1, RrC4995_p2, RrC4_p9, RrC5002_p2, RrC5009_p1, RrC501_p3, RrC5022_p2, RrC5036_p2, RrC5045_p3,
RrC5052_p1, RrC5061_p1, RrC5074_p1, RrC507_p1, RrC507_p2, RrC5098_p3, RrC5098_p4, RrC5099_p2, RrC5100_p1, RrC5110_p3, RrC5112_p2, RrC5114_p1, RrC5116_p1, RrC511_p5, RrC512_p2, RrC512_p4, RrC51379_p1, RrC5137_p2, RrC5139_p1, RrC5141_p1, RrC5157_p1, RrC5159_p1, RrC515_p2, RrC51619_p1, RrC5164_p2,
RrC5165_p1, RrC5198_p1, RrC5199_p3, RrC5226_p1, RrC5231_p1, RrC523_p2, RrC523_p7, RrC5282_p2, RrC528_p3, RrC52_p7, RrC5301_p1, RrC5303_p3, RrC530_p9, RrC5310_p4, RrC5315_p1, RrC533_p5, RrC5357_p2, RrC5367_p3, RrC5369_p2, RrC537_p3, RrC5382_p2, RrC5390_p2, RrC539_p8, RrC539_p9, RrC53_p4,
RrC5405_p2, RrC540_p2, RrC5428_p2, RrC544_p2, RrC544_p3, RrC5451_p2, RrC5456_p3, RrC5464_p1, RrC5468_p2, RrC5486_p1, RrC548_p4, RrC5510_p2, RrC55172_p1, RrC5549_p1, RrC555_p5, RrC55617_p1, RrC5563_p3, RrC556_p9, RrC5580_p2, RrC5601_p1, RrC5604_p1, RrC5608_p1, RrC56255_p1, RrC5627_p3, RrC5687_p1,
RrC568_p3, RrC568_p6, RrC5696_p1, RrC56_p5, RrC570_p4, RrC5714_p1, RrC57167_p1, RrC5721_p3, RrC573_p5, RrC574_p1, RrC5750_p1, RrC5759_p1, RrC575_p11, RrC5760_p1, RrC5760_p2, RrC576_p1, RrC5778_p1, RrC577_p4, RrC580_p7, RrC580_p8, RrC5811_p3, RrC581_p2, RrC5857_p2, RrC5863_p2, RrC586_p5,
RrC5875_p1, RrC5892_p4, RrC5894_p2, RrC589_p2, RrC58_p4, RrC590_p9, RrC591_p8, RrC5926_p3, RrC5931_p1, RrC593_p2, RrC5943_p2, RrC5976_p2, RrC597_p6, RrC598_p6, RrC59_p1, RrC5_p11, RrC6004_p2, RrC6005_p2, RrC6010_p2, RrC6012_p1, RrC6013_p2, RrC6027_p3, RrC6041_p1, RrC6041_p2, RrC6044_p1,
RrC6054_p3, RrC6068_p1, RrC6094_p2, RrC6096_p2, RrC6127_p2, RrC6127_p3, RrC612_p3, RrC6134_p1, RrC6156_p1, RrC6157_p2, RrC615_p3, RrC6179_p1, RrC6180_p3, RrC6183_p1, RrC6197_p2, RrC6199_p2, RrC621_p3, RrC621_p7, RrC6245_p3, RrC6249_p2, RrC6268_p1, RrC6268_p2, RrC6274_p1, RrC6287_p1, RrC62882_p1,
RrC6302_p1, RrC630_p1, RrC6321_p1, RrC6346_p2, RrC636_p2, RrC636_p4, RrC636_p8, RrC6375_p3, RrC6391_p1, RrC6416_p1, RrC6417_p1, RrC6424_p1, RrC6438_p1, RrC644_p3, RrC644_p4, RrC644_p7, RrC6452_p3, RrC6452_p4, RrC645_p5, RrC645_p6, RrC6461_p1, RrC6468_p2, RrC6468_p4, RrC6475_p5, RrC6479_p1,
RrC647_p8, RrC6480_p3, RrC6486_p2, RrC6487_p2, RrC648_p7, RrC6506_p1, RrC651_p4, RrC6524_p1, RrC653_p3, RrC6545_p1, RrC654_p6, RrC6558_p1, RrC6558_p3, RrC6560_p1, RrC6564_p1, RrC6564_p3, RrC656_p5, RrC6578_p1, RrC65_p7, RrC6611_p1, RrC661_p2, RrC6621_p1, RrC6630_p3, RrC6639_p1, RrC664_p1,
RrC665_p2, RrC6667_p1, RrC6681_p1, RrC6694_p2, RrC6733_p2, RrC673_p4, RrC6745_p2, RrC6758_p2, RrC675_p4, RrC6774_p1, RrC6775_p3, RrC6779_p2, RrC6785_p2, RrC6786_p2, RrC681_p4, RrC6826_p2, RrC6836_p2, RrC6849_p2, RrC6856_p2, RrC685_p1, RrC685_p2, RrC685_p6, RrC6861_p4, RrC6870_p2, RrC6873_p3,
RrC6902_p1, RrC6909_p2, RrC6926_p2, RrC6934_p2, RrC6957_p1, RrC6966_p2, RrC6968_p1, RrC698_p1, RrC69_p1, RrC69_p9, RrC6_p5, RrC700_p6, RrC7023_p3, RrC7026_p3, RrC702_p2, RrC7036_p2, RrC7072_p3, RrC707_p3, RrC7094_p1, RrC7095_p2, RrC70_p11, RrC70_p6, RrC7107_p1, RrC7126_p1, RrC713_p1,
RrC7153_p1, RrC716_p1, RrC7184_p1, RrC7186_p2, RrC718_p2, RrC719_p7, RrC721_p4, RrC7236_p2, RrC723_p4, RrC723_p5, RrC7247_p1, RrC7255_p1, RrC7276_p1, RrC7281_p2, RrC72_p6, RrC7312_p1, RrC7312_p2, RrC7315_p1, RrC731_p2, RrC7329_p1, RrC7343_p1, RrC7349_p1, RrC7370_p1, RrC7380_p3, RrC738_p2,
RrC7396_p2, RrC7400_p2, RrC740_p1, RrC740_p3, RrC740_p5, RrC740_p6, RrC7416_p2, RrC741_p2, RrC7420_p1, RrC743_p4, RrC7450_p2, RrC7455_p1, RrC745_p3, RrC745_p4, RrC745_p7, RrC7493_p1, RrC7511_p4, RrC751_p4, RrC751_p5, RrC7520_p1, RrC7525_p2, RrC752_p5, RrC752_p6, RrC7538_p3, RrC753_p3,
RrC754_p1, RrC754_p5, RrC7555_p2, RrC7580_p1, RrC7582_p1, RrC7585_p1, RrC7590_p2, RrC7590_p3, RrC7592_p1, RrC760_p4, RrC7612_p2, RrC7615_p1, RrC7622_p1, RrC762_p1, RrC7645_p2, RrC7646_p1, RrC7659_p2, RrC765_p4, RrC765_p5, RrC7687_p2, RrC7687_p3, RrC7698_p1, RrC7762_p1, RrC7774_p1, RrC7780_p1,
RrC7780_p2, RrC7781_p2, RrC77_p14, RrC7824_p1, RrC7827_p2, RrC7841_p1, RrC7849_p1, RrC784_p2, RrC784_p7, RrC7853_p1, RrC7857_p1, RrC787_p3, RrC787_p6, RrC7885_p1, RrC7886_p2, RrC7891_p1, RrC7898_p2, RrC7905_p1, RrC791_p1, RrC7921_p1, RrC7921_p4, RrC792_p2, RrC7951_p2, RrC797_p1, RrC797_p4,
RrC7981_p1, RrC7982_p1, RrC79_p2, RrC79_p8, RrC7_p3, RrC8003_p1, RrC800_p3, RrC8019_p1, RrC8024_p1, RrC8029_p1, RrC8044_p1, RrC8058_p1, RrC8063_p1, RrC806_p5, RrC806_p8, RrC8075_p3, RrC807_p2, RrC807_p3, RrC808_p4, RrC809_p5, RrC80_p11, RrC80_p12, RrC80_p3, RrC8115_p2, RrC8120_p1,
RrC8154_p2, RrC815_p1, RrC8173_p1, RrC8197_p1, RrC8201_p1, RrC8211_p2, RrC821_p1, RrC8247_p3, RrC827_p2, RrC8283_p3, RrC829_p5, RrC82_p2, RrC8311_p1, RrC8339_p1, RrC833_p5, RrC834_p6, RrC8359_p1, RrC8363_p2, RrC836_p1, RrC8374_p1, RrC8376_p1, RrC83_p11, RrC83_p12, RrC842_p6, RrC8430_p1,
RrC8440_p2, RrC8459_p1, RrC845_p1, RrC845_p2, RrC845_p5, RrC8465_p1, RrC847_p1, RrC8498_p2, RrC8501_p1, RrC8537_p2, RrC854_p4, RrC8577_p1, RrC857_p2, RrC858_p2, RrC858_p4, RrC8628_p1, RrC8639_p2, RrC8642_p1, RrC8643_p1, RrC864_p1, RrC8662_p1, RrC8685_p2, RrC86_p12, RrC8736_p1, RrC876_p1,
RrC8778_p1, RrC8779_p2, RrC8792_p1, RrC879_p4, RrC87_p17, RrC8801_p2, RrC8815_p2, RrC881_p1, RrC8820_p2, RrC8843_p1, RrC8845_p1, RrC887_p4, RrC8907_p2, RrC8919_p1, RrC8930_p1, RrC895_p1, RrC9009_p1, RrC900_p1, RrC9026_p4, RrC9054_p1, RrC905_p4, RrC9075_p4, RrC908_p6, RrC9090_p1, RrC9129_p1,
RrC912_p4, RrC9135_p2, RrC913_p1, RrC9164_p2, RrC9191_p2, RrC920_p3, RrC9219_p1, RrC9222_p1, RrC9232_p2, RrC9236_p1, RrC9267_p1, RrC9301_p2, RrC9311_p1, RrC9321_p2, RrC9335_p1, RrC933_p4, RrC9342_p1, RrC9352_p2, RrC9370_p1, RrC9372_p1, RrC937_p10, RrC937_p5, RrC937_p6, RrC937_p9, RrC938_p4,
RrC9399_p1, RrC9402_p1, RrC9414_p2, RrC9418_p1, RrC943_p6, RrC9440_p1, RrC945_p1, RrC9464_p1, RrC946_p3, RrC9475_p1, RrC9508_p1, RrC951_p1, RrC951_p3, RrC951_p4, RrC9587_p1, RrC9594_p1, RrC959_p4, RrC9625_p2, RrC963_p3, RrC965_p3, RrC9679_p1, RrC9683_p1, RrC968_p1, RrC9695_p2, RrC9695_p3,
RrC969_p7, RrC9709_p1, RrC9711_p2, RrC971_p1, RrC9734_p2, RrC973_p1, RrC9746_p1, RrC974_p7, RrC9750_p1, RrC975_p2, RrC976_p4, RrC976_p6, RrC9773_p1, RrC977_p2, RrC9786_p1, RrC978_p2, RrC979_p1, RrC9813_p2, RrC9816_p1, RrC9816_p2, RrC9848_p2, RrC9879_p1, RrC9890_p1, RrC9894_p2, RrC9898_p1,
RrC98_p6, RrC98_p7, RrC9908_p2, RrC9917_p2, RrC9953_p1, RrC9979_p1, RrC998_p5, RrC998_p6, RrC999_p2, RrC9_p1
